beta-Lactam resistance - Marinobacter shengliensis
KEGG pathway mshe01501
Organism: Marinobacter shengliensis (Prokaryotes > Bacteria > other Gammaproteobacteria > Marinobacter)
Genes are placed on KEGG's reference pathway by orthology. The organism may not use every step.
Class: Human Diseases > Drug resistance: antimicrobial

Interactions and regulation (reference wiring, genes placed by orthology)
- Key: -> activation, -| inhibition, => induced expression, =| repressed expression, --- binding, -+- dissociation, ..> indirect effect, -/- lost interaction, ... state change.
- nalD =| MAALD49_34320 [acrA]/MAALD49_34700 [acrA]/MAALD49_39050 [acrA]; MAALD49_34310 [acrB]/MAALD49_34710 [acrB]/MAALD49_39040 [acrB]; MAALD49_21240 [oprM]
- MAALD49_22560 [penP] -| beta-Lactam antibiotics
- beta-Lactam antibiotics -| mrcA; MAALD49_09350 [mrdA]; ftsI; the complex of MAALD49_34310 [acrB]/MAALD49_34710 [acrB]/MAALD49_39040 [acrB] + MAALD49_34320 [acrA]/MAALD49_34700 [acrA]/MAALD49_39050 [acrA] + MAALD49_07880 [tolC]/MAALD49_11930 [tolC]/MAALD49_21240 [oprM]
- beta-Lactam antibiotics -> ampG (indirect effect)

Genes
- ampG (MAALD49_25270): MFS transporter [K08218]
- MAALD49_22560: beta-lactamase [K17836; EC 3.5.2.6]
- nalD (MAALD49_34330): TetR family transcriptional regulator [K18135]
- MAALD49_34320: hemolysin D [K03585]
- MAALD49_34700: resistance-nodulation-cell division efflux membrane fusion protein [K03585]
- MAALD49_39050: MexH family multidrug efflux RND transporter periplasmic adaptor subunit [K03585]
- MAALD49_34310: multidrug efflux RND transporter permease subunit [K18138]
- MAALD49_34710: acriflavine resistance protein B [K18138]
- MAALD49_39040: multidrug transporter [K18138]
- MAALD49_21240: RND transporter [K18139]
- MAALD49_07880: hypothetical protein [K12340]
- MAALD49_11930: membrane protein [K12340]
- mrcA (MAALD49_08100): penicillin-binding protein 1A [K05366; EC 2.4.99.28, 3.4.16.4]
- MAALD49_09350: peptidoglycan glycosyltransferase [K05515; EC 3.4.16.4]
- ftsI (MAALD49_08900): penicillin-binding protein 3 [K03587; EC 3.4.16.4]
